Organism: Candidatus Aenigmarchaeota archaeon, genome GCA_016432325.1 (Other_Archaea); 18 of 67 orthologous groups of one pathway present.

- TsaD, tRNA A37 threonylcarbamoyltransferase TsaD (COG0533; EC 2.3.1.234): HYS81_01455 (QQG40057.1, 338 aa)
  L-threonylcarbamoyladenylate + adenosine(37) in tRNA = N(6)-L-threonylcarbamoyladenosine(37) in tRNA + AMP + H(+)
- Bud32, tRNA A37 threonylcarbamoyltransferase component Bud32 (COG3642): HYS81_01480 (QQG40062.1, 203 aa)
- Trm11, tRNA G10 N-methylase Trm11 (COG1041; EC 2.1.1.214): HYS81_00375 (QQG39853.1, 323 aa)
  guanosine(10) in tRNA + S-adenosyl-L-methionine = N(2)-methylguanosine(10) in tRNA + S-adenosyl-L-homocysteine + H(+)
- MnmE, tRNA U34 5-carboxymethylaminomethyl modifying GTPase MnmE/TrmE (COG0486): HYS81_02050 (QQG40169.1, 207 aa)
- CCA1, tRNA nucleotidyltransferase (CCA-adding enzyme) (COG1746; EC 2.7.7.72): HYS81_00365 (QQG39851.1, 467 aa)
  a tRNA precursor + 2 CTP + ATP = a tRNA with a 3' CCA end + 3 diphosphate
- Gcd14, tRNA A58 N-methylase Trm61 (COG2519; EC 2.1.1.220): HYS81_02425 (QQG40241.1, 194 aa), HYS81_02570 (QQG40268.1, 191 aa)
  adenosine(58) in tRNA + S-adenosyl-L-methionine = N(1)-methyladenosine(58) in tRNA + S-adenosyl-L-homocysteine + H(+)
- Pus10, tRNA U54 and U55 pseudouridine synthase Pus10 (COG1258; EC 5.4.99.25): HYS81_01280 (QQG40026.1, 411 aa)
  uridine(55) in tRNA = pseudouridine(55) in tRNA
- SEN2, tRNA splicing endonuclease subunit SEN34 (COG1676; EC 4.6.1.16): HYS81_05365 (QQG39762.1, 186 aa)
  pretRNA = a 3'-half-tRNA molecule with a 5'-OH end + a 5'-half-tRNA molecule with a 2',3'-cyclic phosphate end + an intron with a 2',3'-cyclic phosphate and a 5'-hydroxyl terminus
- Tgt, Queuine/archaeosine tRNA-ribosyltransferase (COG0343; EC 2.4.2.29): HYS81_04225 (QQG39558.1, 572 aa)
  7-aminomethyl-7-carbaguanine + guanosine(34) in tRNA = 7-aminomethyl-7-carbaguanosine(34) in tRNA + guanine
- TilS, tRNA(Ile)-lysidine synthase TilS/MesJ or tRNA-C32 2-thiocytidine synthase TtcA (COG0037; EC 6.3.4.19;EC 2.8.1.-): HYS81_01980 (QQG40155.1, 317 aa)
  cytidine(34) in tRNA(Ile2) + L-lysine + ATP = lysidine(34) in tRNA(Ile2) + AMP + diphosphate + H(+)
- Trm5, tRNA-G37 N-methylase Trm5 (COG2520; EC 2.1.1.228): HYS81_01155 (QQG40003.1, 261 aa)
  guanosine(37) in tRNA + S-adenosyl-L-methionine = N(1)-methylguanosine(37) in tRNA + S-adenosyl-L-homocysteine + H(+)
- TrmJ, tRNA-C32,U32 (ribose-2'-O)-methylase TrmJ or a related methyltransferase (COG0565; EC 2.1.1.200): HYS81_05345 (QQG39758.1, 218 aa)
  (1) cytidine(32) in tRNA + S-adenosyl-L-methionine = 2'-O-methylcytidine(32) in tRNA + S-adenosyl-L-homocysteine + H(+). (2) uridine(32) in tRNA + S-adenosyl-L-methionine = 2'-O-methyluridine(32) in tRNA + S-adenosyl-L-homocysteine + H(+)
- CmoB, tRNA-U34 carboxymethyltransferase CmoB (COG0500; EC 2.5.1.-): HYS81_01810 (QQG40124.1, 172 aa)
- CmoM, tRNA-U34 5-carboxymethoxyuridine methylase CmoM (COG2227; EC:2.1.1.-): HYS81_00235 (QQG39827.1, 203 aa), HYS81_02250 (QQG40207.1, 231 aa), HYS81_02290 (QQG40215.1, 417 aa), HYS81_02340 (QQG40225.1, 227 aa)
- TrmY, tRNA pseudouridine-54 N-methylase (COG1901; EC 2.1.1.257): HYS81_01270 (QQG40024.1, 192 aa)
  pseudouridine(54) in tRNA + S-adenosyl-L-methionine = N(1)-methylpseudouridine(54) in tRNA + S-adenosyl-L-homocysteine + H(+)
- Trm1, tRNA-G26 N,N-dimethylase Trm1 (COG1867; EC 2.1.1.216): HYS81_02865 (QQG39305.1, 370 aa)
  guanosine(26) in tRNA + 2 S-adenosyl-L-methionine = N(2)-dimethylguanosine(26) in tRNA + 2 S-adenosyl-L-homocysteine + 2 H(+)
- TruB, tRNA-U55 pseudouridine synthase TruB (COG0130; EC 5.4.99.25): HYS81_00555 (QQG39886.1, 320 aa)
  uridine(55) in tRNA = pseudouridine(55) in tRNA
- TruD, tRNA(Glu) U13 pseudouridine synthase TruD (COG0585; EC 5.4.99.27): HYS81_04955 (QQG39688.1, 374 aa)
  uridine(13) in tRNA = pseudouridine(13) in tRNA
Not found in this genome: DusA (COG0042), MiaA (COG0324), MiaB (COG0621), MiaE (COG4445), TsaB (COG1214), TsaC (COG0009), TsaE (COG0802), TcdA (COG1179), Pcc1 (COG2892), TrmB (COG0220), TrmD (COG0336), MnmA (COG0482), MnmC (COG4121), MnmG (COG0445), PcnB (COG0617), QueA (COG0809), QueC (COG0603), QueD (COG0720), QueE (COG0602), QueFC (COG0780), QueG (COG1600), Cgi121 (COG1617), SelU (COG2603), SpoU (COG0566), TadA (COG0590), Tan1 (COG1818), RluF (COG1187), Thg1 (COG4021), TiaS (COG1571), TmcA (COG1444), TmcAL (COG1323), Trl1 (COG5324), Trm4 (COG0144), Trm7 (COG0293), TrmA (COG2265), TrmFO (COG1206), Dcm (COG0270), TapT (COG1187), TrmK (COG2384), TrmL (COG0219), TrmN6 (COG4123), TrmO (COG1720), TrmR (COG4122), Trm10 (COG2419), Trm14 (COG0116), TruA (COG0101), Tyw1 (COG0731), Tyw3 (COG1590),  (COG2117)

Pathway or system: tRNA modification.
